A KEGG organism pathway
Organism: Mycobacterium basiliense (Prokaryotes > Bacteria > Actinomycetota > Mycobacterium)
Genes are placed on KEGG's reference pathway by orthology. The organism may not use every step.

Reaction sequence 1
(1) alpha-D-Glucose => alpha-D-Glucose 6-phosphate. ATP + alpha-D-Glucose <=> ADP + alpha-D-Glucose 6-phosphate (R01786, EC 2.7.1.2). Catalysed by glucokinase: glkA (MB901379_00844). Alternatively: Polyphosphate + alpha-D-Glucose <=> Polyphosphate + alpha-D-Glucose 6-phosphate (R02189, EC 2.7.1.63). Catalysed by polyphosphate glucokinase: ppgK (MB901379_01834).
(2) alpha-D-Glucose 6-phosphate <=> D-Fructose 6-phosphate (R13199, EC 5.3.1.9). Catalysed by glucose-6-phosphate isomerase: pgi (MB901379_03992).
(3) D-Fructose 6-phosphate => D-Fructose 1,6-bisphosphate. ATP + D-Fructose 6-phosphate <=> ADP + D-Fructose 1,6-bisphosphate (R00756, EC 2.7.1.11). Catalysed by ATP-dependent phosphofructokinase / diphosphate-dependent phosphofructokinase: pfkA (MB901379_01514), pfp (MB901379_03054).
(4) D-Fructose 1,6-bisphosphate <=> Glycerone phosphate + D-Glyceraldehyde 3-phosphate (R01068, EC 4.1.2.13). Catalysed by fructose-bisphosphate aldolase, class II: fba (MB901379_00560).
(5) Glycerone phosphate <=> D-Glyceraldehyde 3-phosphate. D-Glyceraldehyde 3-phosphate <=> Glycerone phosphate (R01015, EC 5.3.1.1). Catalysed by triosephosphate isomerase (TIM): tpiA (MB901379_02070).
(6) D-Glyceraldehyde 3-phosphate <=> 3-Phospho-D-glyceroyl phosphate. D-Glyceraldehyde 3-phosphate + Orthophosphate + NAD+ <=> 3-Phospho-D-glyceroyl phosphate + NADH + H+ (R01061, EC 1.2.1.12). Catalysed by glyceraldehyde 3-phosphate dehydrogenase (phosphorylating): gapA (MB901379_02068).
(7) 3-Phospho-D-glyceroyl phosphate <=> 3-Phospho-D-glycerate. ATP + 3-Phospho-D-glycerate <=> ADP + 3-Phospho-D-glyceroyl phosphate (R01512, EC 2.7.2.3). Catalysed by phosphoglycerate kinase: pgk (MB901379_02069).
(8) 3-Phospho-D-glycerate <=> 2-Phospho-D-glycerate. 2-Phospho-D-glycerate <=> 3-Phospho-D-glycerate (R01518, EC 5.4.2.11). Catalysed by 2,3-bisphosphoglycerate-dependent phosphoglycerate mutase: gpmA_1 (MB901379_00696).
(9) 2-Phospho-D-glycerate <=> Phosphoenolpyruvate. 2-Phospho-D-glycerate <=> Phosphoenolpyruvate + H2O (R00658, EC 4.2.1.11). Catalysed by enolase 1/2/3: eno (MB901379_03912).
(10) Phosphoenolpyruvate => Pyruvate. ATP + Pyruvate <=> ADP + Phosphoenolpyruvate (R00200, EC 2.7.1.40). Catalysed by pyruvate kinase: pyk (MB901379_02251).

Reaction sequence 2
(1) Oxaloacetate => Phosphoenolpyruvate. GTP + Oxaloacetate <=> GDP + Phosphoenolpyruvate + CO2 (R00431, EC 4.1.1.32). Catalysed by phosphoenolpyruvate carboxykinase (GTP): pckG (MB901379_00360). Alternatively: ITP + Oxaloacetate <=> IDP + Phosphoenolpyruvate + CO2 (R00726, EC 4.1.1.32). Catalysed by phosphoenolpyruvate carboxykinase (GTP): pckG.
(2) Phosphoenolpyruvate <=> 2-Phospho-D-glycerate. Reaction R00658 (eno), as in step 9 of reaction sequence 1.
(3) 2-Phospho-D-glycerate <=> 3-Phospho-D-glycerate. Reaction R01518 (gpmA_1), as in step 8 of reaction sequence 1.
(4) 3-Phospho-D-glycerate <=> 3-Phospho-D-glyceroyl phosphate. Reaction R01512 (pgk), as in step 7 of reaction sequence 1.
(5) 3-Phospho-D-glyceroyl phosphate <=> D-Glyceraldehyde 3-phosphate. Reaction R01061 (gapA), as in step 6 of reaction sequence 1.
(6) D-Glyceraldehyde 3-phosphate <=> Glycerone phosphate. Reaction R01015 (tpiA), as in step 5 of reaction sequence 1.
(7) Glycerone phosphate + D-Glyceraldehyde 3-phosphate <=> D-Fructose 1,6-bisphosphate. Reaction R01068 (fba), as in step 4 of reaction sequence 1.
(8) D-Fructose 1,6-bisphosphate => D-Fructose 6-phosphate. D-Fructose 1,6-bisphosphate + H2O <=> D-Fructose 6-phosphate + Orthophosphate (R00762, EC 3.1.3.11). Catalysed by fructose-1,6-bisphosphatase II: glpX (MB901379_03823).

Reaction sequence 3
(1) Pyruvate + Thiamin diphosphate => 2-(alpha-Hydroxyethyl)thiamine diphosphate. Pyruvate + Thiamin diphosphate <=> 2-(alpha-Hydroxyethyl)thiamine diphosphate + CO2 (R00014, EC 1.2.4.1). Catalysed by pyruvate dehydrogenase E1 component: aceE (MB901379_03006).
(2) 2-(alpha-Hydroxyethyl)thiamine diphosphate + Enzyme N6-(lipoyl)lysine <=> [Dihydrolipoyllysine-residue acetyltransferase] S-acetyldihydrolipoyllysine + Thiamin diphosphate (R03270, EC 1.2.4.1). Catalysed by pyruvate dehydrogenase E1 component: aceE.
(3) [Dihydrolipoyllysine-residue acetyltransferase] S-acetyldihydrolipoyllysine <=> Acetyl-CoA + Enzyme N6-(dihydrolipoyl)lysine. Acetyl-CoA + Enzyme N6-(dihydrolipoyl)lysine <=> CoA + [Dihydrolipoyllysine-residue acetyltransferase] S-acetyldihydrolipoyllysine (R02569, EC 2.3.1.12). Catalysed by pyruvate dehydrogenase E2 component (dihydrolipoyllysine-residue acetyltransferase): dlaT (MB901379_02968).
* Alternative to steps 1-3: Pyruvate => Acetyl-CoA. Pyruvate + CoA + NAD+ <=> Acetyl-CoA + CO2 + NADH + H+ (R00209, EC 1.2.1.104). Catalysed by pyruvate dehydrogenase E1 component: aceE; dihydrolipoyl dehydrogenase: lpdC (MB901379_00671); pyruvate dehydrogenase E2 component (dihydrolipoyllysine-residue acetyltransferase): dlaT. Alternatively: 2 Reduced ferredoxin + Acetyl-CoA + CO2 + 2 H+ <=> 2 Oxidized ferredoxin + Pyruvate + CoA (R01196, EC 1.2.7.11). Catalysed by 2-oxoglutarate/2-oxoacid ferredoxin oxidoreductase subunit alpha: korA (MB901379_03362); 2-oxoglutarate/2-oxoacid ferredoxin oxidoreductase subunit beta: korB (MB901379_03361).
(4) Enzyme N6-(dihydrolipoyl)lysine <=> Enzyme N6-(lipoyl)lysine. Enzyme N6-(dihydrolipoyl)lysine + NAD+ <=> Enzyme N6-(lipoyl)lysine + NADH + H+ (R07618, EC 1.8.1.4). Catalysed by dihydrolipoyl dehydrogenase: lpdC.

Further reactions
* alpha-D-Glucose <=> beta-D-Glucose (R01602, EC 5.1.3.3). Catalysed by aldose 1-epimerase: galM (MB901379_00535), mro (MB901379_02362).
* beta-D-Glucose => beta-D-Glucose 6-phosphate. ATP + beta-D-Glucose <=> ADP + beta-D-Glucose 6-phosphate (R01600, EC 2.7.1.2). Catalysed by glucokinase: glkA.
* beta-D-Glucose => beta-D-Glucose 6-phosphate. Polyphosphate + beta-D-Glucose <=> Polyphosphate + beta-D-Glucose 6-phosphate (R02187, EC 2.7.1.63). Catalysed by polyphosphate glucokinase: ppgK.
* alpha-D-Glucose 6-phosphate <=> beta-D-Glucose 6-phosphate (R02739, EC 5.3.1.9). Catalysed by glucose-6-phosphate isomerase: pgi.
* alpha-D-Glucose 6-phosphate <=> beta-D-Fructose 6-phosphate (R02740, EC 5.3.1.9). Catalysed by glucose-6-phosphate isomerase: pgi.
* D-Fructose 6-phosphate <=> D-Fructose 1,6-bisphosphate. Diphosphate + D-Fructose 6-phosphate <=> Orthophosphate + D-Fructose 1,6-bisphosphate (R00764, EC 2.7.1.90). Catalysed by ATP-dependent phosphofructokinase / diphosphate-dependent phosphofructokinase: pfkA, pfp.
* Pyruvate <=> Phosphoenolpyruvate. ATP + Pyruvate + H2O <=> AMP + Phosphoenolpyruvate + Orthophosphate (R00199, EC 2.7.9.2). Catalysed by pyruvate, water dikinase: ppsA_3 (MB901379_03053).
* Pyruvate <=> Phosphoenolpyruvate. ATP + Pyruvate + Orthophosphate <=> AMP + Phosphoenolpyruvate + Diphosphate (R00206, EC 2.7.9.1). Catalysed by pyruvate, orthophosphate dikinase: ppdK (MB901379_03796).
* Acetate => Acetyl-CoA. ATP + Acetate + CoA <=> AMP + Diphosphate + Acetyl-CoA (R00235, EC 6.2.1.1). Catalysed by acetyl-CoA synthetase: acsA (MB901379_04560).
* Acetaldehyde <=> Acetate. Acetaldehyde + NAD+ + H2O <=> Acetate + NADH + H+ (R00710, EC 1.2.1.3). Catalysed by aldehyde dehydrogenase (NAD+): ald_2 (MB901379_04120), MB901379_04314, calB (MB901379_00282), geoB_1 (MB901379_00379), geoB_2 (MB901379_03443), gbsA (MB901379_03711), MB901379_03779.
* Acetaldehyde <=> Acetate. Acetaldehyde + NADP+ + H2O <=> Acetate + NADPH + H+ (R00711, EC 1.2.1.-). Catalysed by aldehyde dehydrogenase: thcA (MB901379_00667).
* Ethanol <=> Acetaldehyde. Ethanol + NADP+ <=> Acetaldehyde + NADPH + H+ (R00746, EC 1.1.1.2). Catalysed by alcohol dehydrogenase (NADP+): adhC (MB901379_01465).
* Ethanol <=> Acetaldehyde. Ethanol + NAD+ <=> Acetaldehyde + NADH + H+ (R00754, EC 1.1.1.1). Catalysed by S-(hydroxymethyl)glutathione dehydrogenase / alcohol dehydrogenase: adhD_3 (MB901379_04321); alcohol dehydrogenase, propanol-preferring: adh_2 (MB901379_02532).
* D-Glucose 1-phosphate <=> alpha-D-Glucose 6-phosphate (R00959, EC 5.4.2.2). Catalysed by phosphoglucomutase: pgm (MB901379_01413).

Name of this pathway: Glycolysis / Gluconeogenesis - Mycobacterium basiliense
KEGG pathway mbai00010
Class: Metabolism > Carbohydrate metabolism

Glycolysis is the process of converting glucose into pyruvate and generating small amounts of ATP (energy) and NADH (reducing power). It is a central pathway that produces important precursor metabolites: six-carbon compounds of glucose-6P and fructose-6P and three-carbon compounds of glycerone-P, glyceraldehyde-3P, glycerate-3P, phosphoenolpyruvate, and pyruvate. Acetyl-CoA, another important precursor metabolite, is produced by oxidative decarboxylation of pyruvate. When the enzyme genes of this pathway are examined in completely sequenced genomes, the reaction steps of three-carbon compounds from glycerone-P to pyruvate form a conserved core module, which is found in almost all organisms and which sometimes contains operon structures in bacterial genomes. Gluconeogenesis is a synthesis pathway of glucose from noncarbohydrate precursors. It is essentially a reversal of glycolysis with minor variations of alternative paths.

Modules complete in this genome
* Glycolysis, core module involving three-carbon compounds (M00002)
* Gluconeogenesis, oxaloacetate => fructose-6P (M00003)
* Glycolysis (Embden-Meyerhof pathway), glucose => pyruvate (M00001)
* Pyruvate oxidation, pyruvate => acetyl-CoA (M00307)
